UDP-N-acetyl-alpha-D-glucosamine biosynthesis in Streptomyces hundungensis

Class: Nucleotide-sugar biosynthesis. Proteins placed by automatic annotation (unreviewed entries).

Sub-pathway: UDP-N-acetyl-alpha-D-glucosamine from N-acetyl-alpha-D-glucosamine 1-phosphate
Step 1 of 1: UDP-N-acetylglucosamine diphosphorylase (EC 2.7.7.23); glucosamine-1-phosphate N-acetyltransferase (EC 2.3.1.157). Genes: glmU (DWB77_04550, A0A387HPG1)
  N-acetyl-alpha-D-glucosamine 1-phosphate + UTP + H(+) = UDP-N-acetyl-alpha-D-glucosamine + diphosphate [RHEA:13509]
  alpha-D-glucosamine 1-phosphate + acetyl-CoA = N-acetyl-alpha-D-glucosamine 1-phosphate + CoA + H(+) [RHEA:13725]
